# RNA biosynthesis > RNA polymerase II-dependent transcription > RNA polymerase-II phosphorylation/dephosphorylation > group-III phosphatase

Organism: Brassica oleracea
Source: MapMan bin assignment (PLAZA 5.0)

Genes assigned to this bin (3):
- BolC3t13113H
- BolC7t43516H
- BolC9t59328H

Identifier: 15.3.2.4
Parent bin: RNA biosynthesis > RNA polymerase II-dependent transcription > RNA polymerase-II phosphorylation/dephosphorylation
